Phospholipid biosynthesis in Candidate division WOR-3 bacterium

Genome GCA_020341755.1 (Other_Bacteria); 5 of 8 orthologous groups present.

- PlsC, 1-acyl-sn-glycerol-3-phosphate acyltransferase (COG0204; EC 2.3.1.51): JSW02_01945 (UCC12321.1, 192 aa)
- CdsA, CDP-diglyceride synthetase (COG0575; EC 2.7.7.41): JSW02_08290 (UCC11340.1, 268 aa)
- PgsA, Phosphatidylglycerophosphate synthase (COG0558; EC 2.7.8.5): JSW02_00760 (UCC12095.1, 193 aa), JSW02_01680 (UCC12272.1, 181 aa)
- PgpA, Phosphatidylglycerophosphatase A (COG1267; EC 3.1.3.27): JSW02_00460 (UCC13062.1, 160 aa)
- PgpB, Membrane-associated phospholipid phosphatase (COG0671; EC 3.1.3.27): JSW02_05635 (UCC13007.1, 168 aa)
Not found in this genome: PlsB (COG2937), Cls (COG1502), Psd (COG0688)
